TCA cycle in Mycobacterium confluentis DSM 44017
Subsystem of EMBL GEMs Mycobacterium confluentis DSM 44017, a genome-scale metabolic model of Mycobacterium confluentis DSM 44017. It holds 4 reactions and 4 genes.
The model file names no subsystems; reactions are grouped by the subsystem or pathway that their identifiers have in BiGG, VMH, KEGG or MetaCyc, so a group may be only a fragment of its pathway.

reaction | equation | compartment | EC | gene rule | PMID
2-oxoglutarate synthase (rev) | 2-Oxoglutarate + CoA + H+ + Oxidized ferredoxin -> CO2 + Succinyl-CoA + Reduced ferredoxin | cytosol | 1.2.7.3 | - | -
Pyruvate carboxylase | ATP + Bicarbonate + Pyruvate -> ADP + H+ + Oxaloacetate + Phosphate | cytosol | 6.4.1.1 | WP_068245366.1 or WP_085151566.1 or WP_085152547.1 | -
Pyruvate dehydrogenase (dihydrolipoamide dehydrogenase) reversible | NAD+ + Dihydrolipoamide -> H+ + NADH + Lipoamide | cytosol | 1.8.1.4 | WP_085155986.1 | -
Oxoglutarate dehydrogenase (lipoamide) | 2-Oxoglutarate + H+ + Lipoamide <-> CO2 + S Succinyldihydrolipoamide | cytosol | 1.2.4.2 | - | -

Genes: WP_068245366.1, WP_085151566.1, WP_085152547.1, WP_085155986.1